Phosphatidylcholine biosynthesis in Bos mutus

Class: Phospholipid metabolism. Proteins placed by automatic annotation (unreviewed entries).

Sub-pathway: phosphatidylcholine from phosphocholine
Step 1 of 2: choline-phosphate cytidylyltransferase (EC 2.7.7.15). Genes: E5288_WYG011108 (A0A6B0RMX2), E5288_WYG002235 (A0A6B0S994)
  phosphocholine + CTP + H(+) = CDP-choline + diphosphate [RHEA:18997]

Not placed at a step:
Member: phosphatidylethanolamine N-methyltransferase (EC 2.1.1.17); phosphatidyl-N-methylethanolamine N-methyltransferase (EC 2.1.1.71). Genes: PEMT (E5288_WYG003545, A0A6B0RT57)
  a 1,2-diacyl-sn-glycero-3-phosphoethanolamine + S-adenosyl-L-methionine = a 1,2-diacyl-sn-glycero-3-phospho-N-methylethanolamine + S-adenosyl-L-homocysteine + H(+) [RHEA:11164]
  a 1,2-diacyl-sn-glycero-3-phospho-N,N-dimethylethanolamine + S-adenosyl-L-methionine = a 1,2-diacyl-sn-glycero-3-phosphocholine + S-adenosyl-L-homocysteine + H(+) [RHEA:32739]
  a 1,2-diacyl-sn-glycero-3-phospho-N-methylethanolamine + S-adenosyl-L-methionine = a 1,2-diacyl-sn-glycero-3-phospho-N,N-dimethylethanolamine + S-adenosyl-L-homocysteine + H(+) [RHEA:32735]
  1,2-di-(9Z-octadecenoyl)-sn-glycero-3-phosphoethanolamine + S-adenosyl-L-methionine = 1,2-di-(9Z-octadecenoyl)-sn-glycero-3-phospho-N-methylethanolamine + S-adenosyl-L-homocysteine + H(+) [RHEA:70619]
  1,2-di-(9Z,12Z-octadecadienoyl)-sn-glycero-3-phospho-N,N-dimethylethanolamine + S-adenosyl-L-methionine = 1,2-di-(9Z,12Z-octadecadienoyl)-sn-glycero-3-phosphocholine + S-adenosyl-L-homocysteine + H(+) [RHEA:70747]
  1,2-di-(9Z,12Z-octadecadienoyl)-sn-glycero-3-phosphoethanolamine + S-adenosyl-L-methionine = 1,2-di-(9Z,12Z-octadecadienoyl)-sn-glycero-3-phospho-N-methylethanolamine + S-adenosyl-L-homocysteine + H(+) [RHEA:70739]
  1-hexadecanoyl-2-(4Z,7Z,10Z,13Z,16Z,19Z-docosahexaenoyl)-sn-glycero-3-phosphoethanolamine + S-adenosyl-L-methionine = 1-hexadecanoyl-2-(4Z,7Z,10Z,13Z,16Z,19Z-docosahexaenoyl)-sn-glycero-3-phospho-N-methylethanolamine + S-adenosyl-L-homocysteine + H(+) [RHEA:70763]
  1,2-di-(9Z,12Z,15Z-octadecatrienoyl)-sn-glycero-3-phospho-N,N-dimethylethanolamine + S-adenosyl-L-methionine = 1,2-di-(9Z,12Z,15Z-octadecatrienoyl)-sn-glycero-3-phosphocholine + S-adenosyl-L-homocysteine + H(+) [RHEA:70759]
  1-hexadecanoyl-2-(4Z,7Z,10Z,13Z,16Z,19Z-docosahexaenoyl)-sn-glycero-3-phospho-N-methylethanolamine + S-adenosyl-L-methionine = 1-hexadecanoyl-2-(4Z,7Z,10Z,13Z,16Z,19Z-docosahexaenoyl)-sn-glycero-3-phospho-N,N-dimethylethanolamine + S-adenosyl-L-homocysteine + H(+) [RHEA:70767]
  1,2-di-(9Z,12Z,15Z-octadecatrienoyl)-sn-glycero-3-phospho-N-methylethanolamine + S-adenosyl-L-methionine = 1,2-di-(9Z,12Z,15Z-octadecatrienoyl)-sn-glycero-3-phospho-N,N-dimethylethanolamine + S-adenosyl-L-homocysteine + H(+) [RHEA:70755]
  1-hexadecanoyl-2-(4Z,7Z,10Z,13Z,16Z,19Z-docosahexaenoyl)-sn-glycero-3-phospho-N,N-dimethylethanolamine + S-adenosyl-L-methionine = 1-hexadecanoyl-2-(4Z,7Z,10Z,13Z,16Z,19Z-docosahexaenoyl)-sn-glycero-3-phosphocholine + S-adenosyl-L-homocysteine + H(+) [RHEA:70771]
  1,2-di-(9Z,12Z-octadecadienoyl)-sn-glycero-3-phospho-N-methylethanolamine + S-adenosyl-L-methionine = 1,2-di-(9Z,12Z-octadecadienoyl)-sn-glycero-3-phospho-N,N-dimethylethanolamine + S-adenosyl-L-homocysteine + H(+) [RHEA:70743]
  1,2-di-(9Z-octadecenoyl)-sn-glycero-3-phospho-N-methylethanolamine + S-adenosyl-L-methionine = 1,2-di-(9Z-octadecenoyl)-sn-glycero-3-phospho-N,N-dimethylethanolamine + S-adenosyl-L-homocysteine + H(+) [RHEA:46112]
  1,2-di-(9Z-octadecenoyl)-sn-glycero-3-phospho-N,N-dimethylethanolamine + S-adenosyl-L-methionine = 1,2-di-(9Z-octadecenoyl)-sn-glycero-3-phosphocholine + S-adenosyl-L-homocysteine + H(+) [RHEA:70623]
  1,2-di-(9Z,12Z,15Z-octadecatrienoyl)-sn-glycero-3-phosphoethanolamine + S-adenosyl-L-methionine = 1,2-di-(9Z,12Z,15Z-octadecatrienoyl)-sn-glycero-3-phospho-N-methylethanolamine + S-adenosyl-L-homocysteine + H(+) [RHEA:70751]
